Nitrogen metabolism in Serratia sp. AS12
Subsystem of Path2Models BMID000000141350, a genome-scale metabolic model of Serratia sp. AS12. It holds 20 reactions and 51 genes.
The model assigns no subsystems; reactions are grouped by the KEGG pathway of their KEGG reaction, so a group may be only a fragment of its pathway. Arrows are two-way because the pipeline did not curate directions.

reaction | equation | compartment | EC | gene rule | PMID
MNXR32767_i: L-Glutamate:ammonia ligase (ADP-forming) | H(+) + L-glutamine zwitterion + ADP + phosphate <-> NH4(+) + ATP + L-glutamate | intracellular | 6.3.1.2 | SerAS12_4967 or SerAS12_4243 or MetaCyc_GH4I_5077_MONOMER | -
MNXR31609_i: L-Glutamate:NADP+ oxidoreductase (transaminating) | H(+) + 2-oxoglutarate + L-glutamine zwitterion + NADPH <-> NADP(+) + 2 L-glutamate | intracellular | 1.4.1.13 | SerAS12_4450 or SerAS12_4451 or SerAS12_1700 or SerAS12_2454 or SerAS12_4794 or SerAS12_1194 or MetaCyc_GH4I_1540_MONOMER or MetaCyc_GH4I_4548_MONOMER | -
MNXR31608_i: L-glutamate:NAD+ oxidoreductase (transaminating) | H(+) + NADH(2-) + 2-oxoglutarate + L-glutamine zwitterion <-> NAD(+) + 2 L-glutamate | intracellular | 1.4.1.14 | SerAS12_4450 or SerAS12_4451 or SerAS12_1700 or SerAS12_2454 or SerAS12_4794 or SerAS12_1194 | -
MNXR32818_i: L-glutamate:NAD+ oxidoreductase (deaminating) | H2O + NAD(+) + L-glutamate <-> H(+) + NADH(2-) + NH4(+) + 2-oxoglutarate | intracellular | 1.4.1.2, 1.4.1.3, 1.4.1.4 | SerAS12_2454 or SerAS12_4794 or SerAS12_1700 or SerAS12_4450 or SerAS12_4451 | -
MNXR33333_i: L-Glutamate:NADP+ oxidoreductase (deaminating) | H2O + NADP(+) + L-glutamate <-> H(+) + NH4(+) + 2-oxoglutarate + NADPH | intracellular | 1.4.1.13, 1.4.1.2, 1.4.1.3, 1.4.1.4 | SerAS12_2454 or SerAS12_4794 or SerAS12_1700 or SerAS12_4450 or SerAS12_4451 or MetaCyc_GH4I_1540_MONOMER or MetaCyc_GH4I_4548_MONOMER or MetaCyc_GH4I_4897_MONOMER or MetaCyc_GH4I_2519_MONOMER | -
MNXR35431_i: L-glutamate:ferredoxin oxidoreductase (transaminating) | 2 H(+) + 2 reduced ferredoxin + 2-oxoglutarate + L-glutamine zwitterion <-> 2 oxidized ferredoxin + 2 L-glutamate | intracellular | 1.4.7.1 | MetaCyc_GH4I_4547_MONOMER | -
MNXR7602_i: nitrite:ferredoxin oxidoreductase | nitrite + 2 oxidized ferredoxin + H2O <-> 2 reduced ferredoxin + nitrate | intracellular | 1.7.7.2 | SerAS12_2963 or SerAS12_2964 or SerAS12_2965 or SerAS12_2966 or SerAS12_2988 or SerAS12_3675 or SerAS12_3676 | -
MNXR56267_i: reduced ferredoxin:dinitrogen oxidoreductase (ATP-hydrolysing) | 8 H(+) + 8 reduced ferredoxin + 16 H2O + 16 ATP + dinitrogen <-> 2 NH4(+) + 8 oxidized ferredoxin + 16 ADP + 16 phosphate + H2 | intracellular | 1.18.6.1 | SerAS12_1209 | -
MNXR56716_i: Ammonia:ferredoxin oxidoreductase | 7 H(+) + nitrite + 6 reduced ferredoxin <-> NH4(+) + 6 oxidized ferredoxin + 2 H2O | intracellular | 1.7.7.1 | SerAS12_2989 or SerAS12_4688 or SerAS12_4689 | -
MNXR55793_i: NIRBD-RXN.c | 5 H(+) + 3 NADH(2-) + nitrite <-> NH4(+) + 2 H2O + 3 NAD(+) | intracellular | 1.6.6.-, 1.7.1.4 | SerAS12_2989 or SerAS12_4688 or SerAS12_4689 | -
MNXR10236_i: nitrite:NAD+ oxidoreductase | H(+) + NADH(2-) + nitrate <-> nitrite + H2O + NAD(+) | intracellular | 1.17.3.2, 1.7.1.1, 1.7.1.2 | SerAS12_2963 or SerAS12_2964 or SerAS12_2965 or SerAS12_2966 or SerAS12_2988 or SerAS12_3675 or SerAS12_3676 | -
MNXR7368_i: ammonia:NAD+ oxidoreductase | 2 H(+) + NADH(2-) + hydroxylamine <-> NH4(+) + H2O + NAD(+) | intracellular | 1.7.1.10, 1.7.99.1 | MetaCyc_GH4I_1699_MONOMER | -
MNXR55794_i: Nitrite reductase (NAD(P)H) | 5 H(+) + nitrite + 3 NADPH <-> NH4(+) + 2 H2O + 3 NADP(+) | intracellular | 1.7.1.4 | SerAS12_2989 or SerAS12_4688 or SerAS12_4689 or MetaCyc_GH4I_4791_MONOMER or MetaCyc_GH4I_4792_MONOMER | -
MNXR6576_i: nitrite:NADP+ oxidoreductase | H(+) + nitrate + NADPH <-> nitrite + H2O + NADP(+) | intracellular | 1.7.1.1, 1.7.1.2, 1.7.1.3 | SerAS12_2963 or SerAS12_2964 or SerAS12_2965 or SerAS12_2966 or SerAS12_2988 or SerAS12_3675 or SerAS12_3676 | -
MNXR56726_i: nitrite:acceptor oxidoreductase | nitrite + H2O + an oxidized electron acceptor <-> nitrate + AH2 | intracellular | 1.7.99.4 | SerAS12_2963 or SerAS12_2964 or SerAS12_2965 or SerAS12_2966 or SerAS12_2988 or SerAS12_3675 or SerAS12_3676 or MetaCyc_GH4I_42_MONOMER or MetaCyc_GH4I_2699_MONOMER or MetaCyc_GH4I_3030_MONOMER or MetaCyc_GH4I_3031_MONOMER or MetaCyc_GH4I_3032_MONOMER or MetaCyc_GH4I_3033_MONOMER or MetaCyc_GH4I_3055_MONOMER or MetaCyc_GH4I_3758_MONOMER or MetaCyc_GH4I_3798_MONOMER or MetaCyc_GH4I_4417_MONOMER | -
MNXR16264_i: ammonia:ferricytochrome-c oxidoreductase | 6 H(+) + nitrite + 6 ferrocytochrome c <-> NH4(+) + 2 H2O + 6 ferricytochrome c | intracellular | 1.7.2.2 | SerAS12_2989 or SerAS12_4688 or SerAS12_4689 | -
MNXR59798_i: Reduced flavodoxin:dinitrogen oxidoreductase (ATP-hydrolysing) | H2O + ATP + 6 a reduced flavodoxin + dinitrogen <-> 2 NH4(+) + 6 an oxidized flavodoxin + ADP + phosphate | intracellular | 1.19.6.1 | SerAS12_1209 | -
MNXR6370_i: Carbon-dioxide:ammonia ligase (ADP-forming,carbamate-phosphorylating) | 3 H(+) + carbamoyl phosphate(2-) + 2 ADP + phosphate <-> CO(2) + NH4(+) + H2O + 2 ATP | intracellular | 6.3.4.16 | MetaCyc_GH4I_678_MONOMER | -
MNXR2856_i: carbonate hydro-lyase (carbon-dioxide-forming) | H(+) + bicarbonate <-> CO(2) + H2O | intracellular | 1.6.5.4, 4.2.1.1 | SerAS12_0261 or SerAS12_0501 or SerAS12_4205 or SerAS12_4527 or MetaCyc_GH4I_280_MONOMER or MetaCyc_GH4I_528_MONOMER or MetaCyc_GH4I_4299_MONOMER or MetaCyc_GH4I_4624_MONOMER | -
MNXR14622_i: Nitrile aminohydrolase | 2 H2O + a nitrile <-> NH4(+) + fatty acid anion | intracellular | 3.5.5.1, 3.5.5.2, 3.5.5.5, 3.5.5.7 | MetaCyc_GH4I_904_MONOMER or MetaCyc_GH4I_1524_MONOMER or MetaCyc_GH4I_4373_MONOMER or MetaCyc_GH4I_4607_MONOMER | -

Genes: SerAS12_4450, SerAS12_4451, SerAS12_1700, SerAS12_2454, SerAS12_4794, SerAS12_1194, MetaCyc_GH4I_1540_MONOMER, MetaCyc_GH4I_4548_MONOMER, MetaCyc_GH4I_4897_MONOMER, MetaCyc_GH4I_2519_MONOMER, SerAS12_4967, SerAS12_4243, MetaCyc_GH4I_5077_MONOMER, SerAS12_2963, SerAS12_2964, SerAS12_2965, SerAS12_2966, SerAS12_2988, SerAS12_3675, SerAS12_3676, MetaCyc_GH4I_42_MONOMER, MetaCyc_GH4I_2699_MONOMER, MetaCyc_GH4I_3030_MONOMER, MetaCyc_GH4I_3031_MONOMER, MetaCyc_GH4I_3032_MONOMER, MetaCyc_GH4I_3033_MONOMER, MetaCyc_GH4I_3055_MONOMER, MetaCyc_GH4I_3758_MONOMER, MetaCyc_GH4I_3798_MONOMER, MetaCyc_GH4I_4417_MONOMER, SerAS12_2989, SerAS12_4688, SerAS12_4689, MetaCyc_GH4I_4791_MONOMER, MetaCyc_GH4I_4792_MONOMER, SerAS12_0261, SerAS12_0501, SerAS12_4205, SerAS12_4527, MetaCyc_GH4I_280_MONOMER, MetaCyc_GH4I_528_MONOMER, MetaCyc_GH4I_4299_MONOMER, MetaCyc_GH4I_4624_MONOMER, SerAS12_1209, MetaCyc_GH4I_4547_MONOMER, MetaCyc_GH4I_678_MONOMER, MetaCyc_GH4I_1699_MONOMER, MetaCyc_GH4I_904_MONOMER, MetaCyc_GH4I_1524_MONOMER, MetaCyc_GH4I_4373_MONOMER, MetaCyc_GH4I_4607_MONOMER